Organism: Mus musculus (translated from human by orthology)

Regulation collected from pathway and interaction resources:
Agt activates [this gene product] [CellCall, CellChatDB, CellPhoneDB, CellTalkDB, Fantom5, Guide2Pharma, HPMR, HPRD, ICELLNET, KEGG, Ramilowski2015, SIGNOR, SPIKE, Wang, connectomeDB2020, iTALK, scConnect; PMID 10993080, 10193788, 12006574, 21464395, 15930094, 9797979, 16597412, 17346243, 16189514]
Arrb1 activates [this gene product] [Cui2007, HPRD, SPIKE, Wang; PMID 11579203, 17498700]
Raf1 (RAF proto-oncogene serine/threonine-protein kinase) acts on [this gene product] [HPRD, InnateDB, PhosphoPoint; PMID 8753867, 11226259]
Egfr (Epidermal growth factor receptor) acts on [this gene product] [HPRD, PhosphoPoint; PMID 12522132]
Grk2 (G protein-coupled receptor kinase 2) inhibits [this gene product] [Cui2007, HPRD, PhosphoPoint, Wang; PMID 8662816]
Grk3 (G protein-coupled receptor kinase 3) acts on [this gene product] [HPRD, PhosphoPoint; PMID 8662816]
Grk5 (G protein-coupled receptor kinase 5) acts on [this gene product] [HPRD, PhosphoPoint; PMID 8662816]
Hras (GTPase HRas) acts on [this gene product] [CellTalkDB, Fantom5, HPRD, Ramilowski2015, connectomeDB2020, iTALK; PMID 8753867]
Jak2 (Tyrosine-protein kinase JAK2) acts on [this gene product] [HPRD, PhosphoPoint; PMID 7746328]
Mapk1 (Mitogen-activated protein kinase 1) acts on [this gene product] [InnateDB, PhosphoPoint; PMID 11226259]
Mas1 (Proto-oncogene Mas) inhibits [this gene product] [SIGNOR; PMID 15809376]
Src (Proto-oncogene tyrosine-protein kinase Src) acts on [this gene product] [HPRD, PhosphoSite, iPTMnet, phosphoELM; PMID 9516477]
Signalling regulators without a cited paper, each acts on [this gene product]: Mapk3 [PhosphoPoint]; Uba52 [Fantom5, iTALK]
Signalling regulators without a cited paper, each activates [this gene product]: Tgfb1 [Wang]
Sp1 activates (majority of sources) or inhibits [this gene product] [DoRothEA-A, ExTRI, HTRI, HTRIdb, NTNU.Curated, PAZAR, RegNetwork, TRED, TRRUST, DoRothEA confidence A; PMID 11072083, 11416035, 11779634, 15507319, 18443233, 19129260, 22282354, 23475749]
Creb1 (Cyclic AMP-responsive element-binding protein 1) induces transcription of [this gene product] [ExTRI, NTNU.Curated; PMID 11108142, 24244341]
Sp3 (Transcription factor Sp3) induces transcription of [this gene product] [DoRothEA-A, ExTRI, HTRI, HTRIdb, PAZAR, RegNetwork, TRED, TRRUST, DoRothEA confidence A; PMID 11779634, 15507319]
Elk1 (ETS domain-containing protein Elk-1) induces transcription of [this gene product] [ExTRI, NTNU.Curated; PMID 24244341]
Etv4 induces transcription of [this gene product] [DoRothEA-A, HTRI, HTRIdb, RegNetwork, TRED, TRRUST, DoRothEA confidence A; PMID 8206588]
Hif1a (Hypoxia-inducible factor 1-alpha) induces transcription of [this gene product] [TRRUST, DoRothEA confidence D; PMID 15718424]
Klf4 (Krueppel-like factor 4) induces transcription of [this gene product] [ExTRI, NTNU.Curated; PMID 22282354]
Snd1 (Staphylococcal nuclease domain-containing protein 1) induces transcription of [this gene product] [TRRUST; PMID 18603592]
Phosphorylation at Tyr319 by Src [PhosphoSite]
Binding partners, no direction known: Aplnr [HINT, IntAct; PMID 21412239, 22935142]; Arrb2 [BioGRID, HINT, HPRD, InnateDB; PMID 15611106, 11226259, 28298427, 33339432, 11279203]; Bdkrb2 [BioGRID, HPRD; PMID 10993080]; Gprasp1 [HPRD, InnateDB; PMID 15452121]; Rab5a [BioGRID, HPRD, SPIKE; PMID 11682489, 20943774, 16189514]

Target: Agtr1a
Identifier: P29754
Protein name: Type-1 angiotensin II receptor A